RNA processing > pre-RNA splicing > U2-type-intron-specific major spliceosome > U2 small nuclear ribonucleoprotein particle (snRNP) > splicing factor 3B complex > component SF3B5/SAP10
Oryza sativa Japonica Group, MapMan bin assignment (MapMan store resource 541)

Identifier: 16.1.1.2.4.5
Parent bin: RNA processing > pre-RNA splicing > U2-type-intron-specific major spliceosome > U2 small nuclear ribonucleoprotein particle (snRNP) > splicing factor 3B complex

Genes assigned to this bin (1):
- LOC4345702 (uncharacterized protein At4g14342)
